Organism: Vigna unguiculata

Inferred computationally, by protein orthology, from the curated rice pathway; names of forms and residue numbers follow that pathway's proteins.

Steps:

Reaction 1: ent-sandaracopimaradiene synthase
ent-copalyl diphosphate => ent-sandaracopimaradiene + PPi
Compartment: plastid stroma
Catalyst: Vigun01g055200.v1.2, carbon-oxygen lyase activity, acting on phosphates (EC 4.2.3)
Where:
  ent-copalyl diphosphate = 5beta,9alpha,10alpha-labda-8(20),13-dien-15-yl diphosphate
  ent-sandaracopimaradiene = ent-sandaracopimara-8(14),15-diene

Participating genes (1): Vigun01g055200.v1.2

Pathway: Oryzalexin A-F biosynthesis
Plant Reactome R-VUN-1119371; GO: diterpene phytoalexin biosynthetic process (GO:0051502)

Parent pathway: Secondary metabolism